Protein biosynthesis > ribosome biogenesis > small ribosomal subunit (SSU) > SSU proteome > component RPS8
Daucus carota, MapMan bin assignment (PLAZA 5.0)

Identifier: 17.1.3.1.9
Parent bin: Protein biosynthesis > ribosome biogenesis > small ribosomal subunit (SSU) > SSU proteome

Genes assigned to this bin (3):
- DCAR_013207
- DCAR_022602
- DCAR_026667
